Fatty acids biosynthesis in Caulobacter vibrioides CB15

Genome GCF_000006905.1 (Alphaproteobacteria); 15 of 15 orthologous groups present.

- AccA, Acetyl-CoA carboxylase alpha subunit (COG0825; EC 6.4.1.2): CC_RS15640 (WP_010920832.1, 320 aa)
- AccB, Biotin carboxyl carrier protein (COG0511): CC_RS09020 (WP_010919595.1, 450 aa), CC_RS09815 (WP_010919749.1, 170 aa)
- AccC, Biotin carboxylase (COG0439; EC 6.3.4.14): CC_RS09820 (WP_010919750.1, 448 aa)
- AccD, Acetyl-CoA carboxylase beta subunit (COG0777; EC 6.4.1.2): CC_RS18510 (WP_010921371.1, 307 aa)
- FabD, Malonyl CoA-acyl carrier protein transacylase (COG0331; EC 2.3.1.39): CC_RS08765 (WP_010919546.1, 314 aa)
- FabH, 3-oxoacyl-[acyl-carrier-protein] synthase III (COG0332; EC 2.3.1.41;EC 2.3.1.180): CC_RS04510 (WP_024265640.1, 379 aa), CC_RS07175 (WP_012640222.1, 325 aa), CC_RS07570 (WP_024265715.1, 371 aa)
- FabG, 3-oxoacyl-[acyl-carrier-protein] reductase (COG1028; EC 1.1.1.100): CC_RS00480 (WP_010917983.1, 296 aa), CC_RS00640 (WP_010918013.1, 260 aa), CC_RS01270 (WP_010918135.1, 261 aa), CC_RS02065 (WP_010918288.1, 285 aa), CC_RS02140 (WP_010918305.1, 250 aa), CC_RS02665 (WP_010918399.1, 240 aa), CC_RS03340 (WP_010918530.1, 245 aa), CC_RS04290 (WP_010918706.1, 248 aa), CC_RS06740 (WP_010919165.1, 260 aa), CC_RS07820 (WP_010919366.1, 255 aa), CC_RS08240 (WP_010919445.1, 255 aa), CC_RS08675 (WP_010919529.1, 251 aa), CC_RS08770 (WP_010919547.1, 246 aa), CC_RS09405 (WP_010919670.1, 247 aa), CC_RS09410 (WP_010919671.1, 212 aa), CC_RS09430 (WP_012640338.1, 258 aa), CC_RS09460 (WP_012640339.1, 546 aa), CC_RS10920 (WP_010919954.1, 301 aa), CC_RS13860 (WP_012640550.1, 273 aa), CC_RS14805 (WP_010920676.1, 245 aa), CC_RS15550 (WP_012640625.1, 240 aa), CC_RS16045 (WP_010920912.1, 254 aa), CC_RS17640 (WP_010921209.1, 260 aa), CC_RS17665 (WP_010921213.1, 265 aa), CC_RS19235 (WP_015923337.1, 307 aa)
- FabA, 3-hydroxymyristoyl/3-hydroxydecanoyl-[acyl carrier protein] dehydratase (COG0764; EC 4.2.1.59): CC_RS09960 (WP_010919778.1, 159 aa), CC_RS19430 (WP_010921547.1, 170 aa)
- FabI, Enoyl-[acyl-carrier-protein] reductase (COG0623; EC 1.3.1.9): CC_RS19415 (WP_024265997.1, 271 aa)
- FabB, 3-oxoacyl-[acyl-carrier-protein] synthase (COG0304; EC 2.3.1.41): CC_RS08785 (WP_010919549.1, 426 aa), CC_RS19425 (WP_010921546.1, 403 aa)
- PaaJ, Acetyl-CoA acetyltransferase (COG0183; EC 2.3.1.9): CC_RS00395 (WP_010917966.1, 401 aa), CC_RS01370 (WP_010918154.1, 412 aa), CC_RS02660 (WP_010918398.1, 391 aa), CC_RS04065 (WP_010918664.1, 390 aa), CC_RS04665 (WP_010918779.1, 395 aa), CC_RS05840 (WP_010918995.1, 399 aa), CC_RS07520 (WP_010919308.1, 400 aa), CC_RS10260 (WP_012640376.1, 516 aa), CC_RS12555 (WP_010920265.1, 399 aa), CC_RS16235 (WP_010920947.1, 407 aa), CC_RS18065 (WP_010921291.1, 395 aa)
- FadB, 3-hydroxyacyl-CoA dehydrogenase (COG1250; EC 1.1.1.35): CC_RS00390 (WP_012639873.1, 733 aa), CC_RS03720 (WP_010918601.1, 292 aa), CC_RS09450 (WP_010919680.1, 501 aa), CC_RS16640 (WP_012640693.1, 696 aa)
- CaiD, Enoyl-CoA hydratase/carnithine racemase (COG1024; EC 4.2.1.17;EC 4.2.1.149): CC_RS00030 (WP_010917897.1, 262 aa), CC_RS00390 (WP_012639873.1, 733 aa), CC_RS01825 (WP_010918242.1, 286 aa), CC_RS02045 (WP_010918285.1, 256 aa), CC_RS04965 (WP_010918831.1, 294 aa), CC_RS07090 (WP_010919229.1, 350 aa), CC_RS09000 (WP_010919591.1, 256 aa), CC_RS09450 (WP_010919680.1, 501 aa), CC_RS09455 (WP_010919681.1, 275 aa), CC_RS09645 (WP_010919717.1, 267 aa), CC_RS11305 (WP_012640424.1, 279 aa), CC_RS12525 (WP_010920259.1, 275 aa), CC_RS13430 (WP_010920431.1, 265 aa), CC_RS16085 (WP_010920920.1, 243 aa), CC_RS16640 (WP_012640693.1, 696 aa)
- CaiA, Acyl-CoA dehydrogenase (COG1960; EC 1.3.99.-): CC_RS00405 (WP_010917968.1, 391 aa), CC_RS00410 (WP_010917969.1, 597 aa), CC_RS02215 (WP_010918315.1, 382 aa), CC_RS03595 (WP_010918576.1, 435 aa), CC_RS05835 (WP_010918994.1, 387 aa), CC_RS06850 (WP_010919187.1, 404 aa), CC_RS06855 (WP_024265695.1, 379 aa), CC_RS07080 (WP_012640215.1, 381 aa), CC_RS09380 (WP_010919665.1, 381 aa), CC_RS09420 (WP_012640337.1, 390 aa), CC_RS09425 (WP_010919674.1, 382 aa), CC_RS10670 (WP_010919912.1, 401 aa), CC_RS10675 (WP_010919913.1, 377 aa), CC_RS11115 (WP_010919992.1, 403 aa), CC_RS11325 (WP_012640425.1, 386 aa), CC_RS12150 (WP_010920187.1, 387 aa), CC_RS12940 (WP_010920336.1, 407 aa), CC_RS12945 (WP_012640506.1, 371 aa), CC_RS16105 (WP_010920923.1, 564 aa), CC_RS17710 (WP_010921222.1, 603 aa), CC_RS18025 (WP_010921283.1, 435 aa)
- AcpP, Acyl carrier protein (COG0236): CC_RS06110 (WP_012640163.1, 86 aa), CC_RS08780 (WP_004615098.1, 78 aa)
